A KEGG organism pathway
Organism: Gibbsiella quercinecans (Prokaryotes > Bacteria > Enterobacteria > Gibbsiella)
The steps and any description are KEGG's general ones. This genome's genes are matched to them by orthology.

## Reactions
- L-Glutamate => L-Glutamyl 5-phosphate. ATP + L-Glutamate <=> ADP + L-Glutamyl 5-phosphate (R00239, EC 2.7.2.11). Catalysed by glutamate 5-kinase: AWC35_15700.
- L-Glutamyl 5-phosphate => L-Glutamate 5-semialdehyde. L-Glutamate 5-semialdehyde + Orthophosphate + NADP+ <=> L-Glutamyl 5-phosphate + NADPH + H+ (R03313, EC 1.2.1.41). Catalysed by glutamate-5-semialdehyde dehydrogenase: AWC35_15705.

Name of this pathway: Carbapenem biosynthesis - Gibbsiella quercinecans
KEGG pathway gqu00332
Class: Metabolism > Biosynthesis of other secondary metabolites

Carbapenems are broad-spectrum beta-lactam antibiotics, which are often considered as the antibiotics of last resort. A naturally occurring carbapenem, thienamycin, was first discovered in Streptomyces cattleya. This diagram shows how a simple carbapenem, carbapenem-3-carboxylate, is synthesized from malonyl-CoA and pyrroline-5-carboxylate. For structurally complex carbapenems, such as thienamycin, olivanic acid, epi-thienamycin and carbapenems of the OA-6129 group, uncertainty remains about the mechanism and timing for the inversion of the C-5 carbapenam bridgehead, the desaturation of the C-2/C-3 bond and the attachment of the C-2 and C-6 side chains.
